MapMan bin: Lipid metabolism > fatty acid biosynthesis > endoplasmic reticulum-localized fatty acid elongase (FAE) system > very long chain fatty acid elongation
Species: Triticum turgidum
Database: MapMan bin assignment (PLAZA 5.0)
Identifier: 5.1.6.2
Parent bin: Lipid metabolism > fatty acid biosynthesis > endoplasmic reticulum-localized fatty acid elongase (FAE) system
Child terms with annotated genes: Lipid metabolism > fatty acid biosynthesis > endoplasmic reticulum-localized fatty acid elongase (FAE) system > very long chain fatty acid elongation > catalytic protein (CER2) (4)

Lipid metabolism > fatty acid biosynthesis > endoplasmic reticulum-localized fatty acid elongase (FAE) system > very long chain fatty acid elongation > catalytic protein (CER2) (4):
TRITD2Av1G248310, TRITD2Bv1G210530, TRITD4Bv1G002140, TRITD4Av1G203230
